One subsystem of AGORA2 Paeniclostridium sordellii UMC4404, a genome-scale metabolic model of Paeniclostridium sordellii UMC4404, version 2.01: 12 reactions and 11 genes.
Reactions are grouped by the subsystem they have in other AGORA2 strains.

1. 2-oxoglutarate synthase (irreversible)
   Carbon dioxide + Reduced ferredoxin + Succinyl-CoA → 2-Oxoglutarate + Coenzyme A + Oxidized ferredoxin + proton  (cytoplasm)
   Genes: Paeniclostridium_sordellii_UMC4404__.RAST.CDS.3076 or Paeniclostridium_sordellii_UMC4404__.RAST.CDS.1760 or Paeniclostridium_sordellii_UMC4404__.RAST.CDS.3078 or Paeniclostridium_sordellii_UMC4404__.RAST.CDS.1758 or Paeniclostridium_sordellii_UMC4404__.RAST.CDS.3077 or Paeniclostridium_sordellii_UMC4404__.RAST.CDS.1759 or Paeniclostridium_sordellii_UMC4404__.RAST.CDS.3075 or Paeniclostridium_sordellii_UMC4404__.RAST.CDS.1761

2. succinate dehyrdogenase, EC 1.3.99.1
   Flavin adenine dinucleotide reduced + Ubiquinone-8 ⇌ Flavin adenine dinucleotide oxidized + Ubiquinol-8  (cytoplasm)

3. Aconitase, EC 4.2.1.3
   Citrate ⇌ Isocitrate  (cytoplasm)

4. Isocitrate Dehydrogenase (NADP), EC 1.1.1.42
   Isocitrate + Nicotinamide adenine dinucleotide phosphate → 2-Oxoglutarate + Carbon dioxide + Nicotinamide adenine dinucleotide phosphate - reduced  (cytoplasm)

5. citrate synthase, EC 2.3.3.1, 2.3.3.16, 2.3.3.3
   Acetyl-CoA + Water + Oxaloacetate → Citrate + Coenzyme A + proton  (cytoplasm)

6. fumarate reductase, EC 1.3.99.1
   2-Demethylmenaquinol 8 + Fumarate → 2-Demethylmenaquinone 8 + Succinate  (cytoplasm)

7. succinate dehydrogenase, EC 1.3.5.2
   Flavin adenine dinucleotide oxidized + Succinate ⇌ Flavin adenine dinucleotide reduced + Fumarate  (cytoplasm)

8. fumarate reductase, EC 1.3.99.1
   Fumarate + Ubiquinol-8 → Ubiquinone-8 + Succinate  (cytoplasm)

9. succinate dehydrogenase (irreversible), EC 1.3.5.2
   Ubiquinone-8 + Succinate → Fumarate + Ubiquinol-8  (cytoplasm)

10. Fumarase, EC 4.2.1.2
   Fumarate + Water ⇌ L-malate  (cytoplasm)
   Genes: Paeniclostridium_sordellii_UMC4404__.RAST.CDS.96 or Paeniclostridium_sordellii_UMC4404__.RAST.CDS.97

11. Malate Dehydrogenase, EC 1.1.1.299, 1.1.1.37
   L-malate + Nicotinamide adenine dinucleotide ⇌ proton + Nicotinamide adenine dinucleotide - reduced + Oxaloacetate  (cytoplasm)

12. phosphoenolpyruvate carboxykinase, EC 4.1.1.49
   ATP + Oxaloacetate ⇌ ADP + Carbon dioxide + Phosphoenolpyruvate  (cytoplasm)
   Genes: Paeniclostridium_sordellii_UMC4404__.RAST.CDS.595

Subsystem: Citric acid cycle